Protoheme biosynthesis in Chroococcidiopsis thermalis PCC 7203

Class: Porphyrin-containing compound metabolism. Proteins placed by automatic annotation (unreviewed entries).

Sub-pathway: protoheme from protoporphyrin-IX
Step 1 of 1: protoporphyrin ferrochelatase (EC 4.98.1.1); coproporphyrin ferrochelatase (EC 4.99.1.9). Genes: hemH (Chro_2904, K9TZX9)
  heme b + 2 H(+) = protoporphyrin IX + Fe(2+) [RHEA:22584]
  Fe-coproporphyrin III + 2 H(+) = coproporphyrin III + Fe(2+) [RHEA:49572]

Not placed at a step:
Member: coproporphyrin ferrochelatase (EC 4.99.1.9). Genes: Chro_4773 (K9U7D6)
  Fe-coproporphyrin III + 2 H(+) = coproporphyrin III + Fe(2+) [RHEA:49572]
